Organism: Zea mays CML103
Source: MaizeGDB_E2P2_CML103 E2P2 pathway table (computationally predicted pathway/genome database)

Steps:
1. formaldehyde + a tetrahydrofolate => a 5,10-methylenetetrahydrofolate + H2O (EC 2.1.2; spontaneous)
2. a 5,10-methylenetetrahydrofolate + NADP+ <=> a 5,10-methenyltetrahydrofolate + NADPH (EC 1.5.1.5)
   enzyme: methylenetetrahydrofolate dehydrogenase (NADP(+)), encoded by Zm00021ab098480, Zm00021ab211330, Zm00021ab360860
3. a 5,10-methenyltetrahydrofolate + H2O <=> an N10-formyltetrahydrofolate + H+ (EC 3.5.4.9)
   enzyme: methenyltetrahydrofolate cyclohydrolase, encoded by Zm00021ab098480, Zm00021ab211330, Zm00021ab360860
4. an N10-formyltetrahydrofolate + H2O => a tetrahydrofolate + formate + H+ (EC 3.5.1.10)
   enzyme: formyltetrahydrofolate deformylase, encoded by Zm00021ab411460

Genes (4): Zm00021ab098480, Zm00021ab211330, Zm00021ab360860, Zm00021ab411460

The pathway described above is: formaldehyde oxidation VII (THF pathway)

Identifier: PWY-7909
Pathway class: Formaldehyde Oxidation
Linked pathways: formate -> formate assimilation into 5,10-methylenetetrahydrofolate -> formate oxidation to CO2
Evidence in the reference record: computational
